Reactions with no subsystem in Sporichthya polymorpha DSM 43042
Subsystem of EMBL GEMs Sporichthya polymorpha DSM 43042, a genome-scale metabolic model of Sporichthya polymorpha DSM 43042. It holds 20 reactions and 12 genes.

- (S)-3-Hydroxydodecanoyl-CoA <=> H2O + Trans Dodec 2 enoyl CoA in the cytosol. 3 hydroxyacyl CoA dehydratase  3 hydroxydodecanoyl CoA, encoded by WP_019873666.1 or WP_019876116.1.
- Reduced FMN + NADP+ => FMN + H+ + NADPH in the cytosol. NAD(P)H-flavin oxidoreductase (EC 1.5.1.39), encoded by WP_019874099.1.
- Oxidized glutathione + 2 H2O <=> 2 Reduced glutathione + Hydrogen peroxide in the extracellular space. Glutathione peroxidase, encoded by WP_019875809.1.
- 4-Hydroxy-2-oxopentanoate => Acetaldehyde + Pyruvate in the cytosol. HOPNTAL3 (EC 4.1.3.39), encoded by WP_019873372.1.
- Acetaldehyde + H2O + Ferredoxin (oxidized form 4:2) => Acetate + 3 H+ + Ferredoxin (reduced form 4:2) in the cytosol. Acetaldehyde:ferredoxin oxidoreductase, encoded by WP_019878065.1.
- (S)-2-Acetolactate + H+ + NADPH => (R)-2,3-Dihydroxy-3-methylbutanoate + NADP+ in the cytosol. Acetohydroxy acid isomeroreductase (EC 1.1.1.86), encoded by WP_028984885.1.
- 3-Oxohexanoyl-CoA + CoA => Acetyl-CoA + Butanoyl-CoA in the cytosol. 3-ketoacyl-CoA thiolase (EC 2.3.1.9), encoded by WP_028984838.1.
- Acetoacetyl-CoA + Acetyl-CoA + H2O => CoA + H+ + Hydroxymethylglutaryl CoA in the cytosol. Hydroxymethylglutaryl CoA synthase (ir) (EC 2.3.3.10), encoded by WP_019875149.1.
- 3-Oxooctanoyl-CoA + CoA => Acetyl-CoA + Hexanoyl-CoA (n-C6:0CoA) in the cytosol. 3-ketoacyl-CoA thiolase (EC 2.3.1.9), encoded by WP_028984838.1.
- 3-Oxodecanoyl-CoA + CoA => Acetyl-CoA + Octanoyl-CoA (n-C8:0CoA) in the cytosol. 3-ketoacyl-CoA thiolase (EC 2.3.1.9), encoded by WP_028984838.1.
- 3-Oxododecanoyl-CoA + CoA => Acetyl-CoA + Decanoyl-CoA (n-C10:0CoA) in the cytosol. 3-ketoacyl-CoA thiolase (EC 2.3.1.9), encoded by WP_028984838.1.
- 3-Oxotetradecanoyl-CoA + CoA => Acetyl-CoA + Dodecanoyl-CoA (n-C12:0CoA) in the cytosol. 3-ketoacyl-CoA thiolase (EC 2.3.1.9), encoded by WP_028984838.1.
- 3-Oxohexadecanoyl-CoA + CoA => Acetyl-CoA + Tetradecanoyl-CoA (n-C14:0CoA) in the cytosol. 3-ketoacyl-CoA thiolase (EC 2.3.1.9), encoded by WP_028984838.1.
- Nicotinate D-ribonucleotide + Diphosphate <=> H+ + Nicotinate + 5-Phospho-alpha-D-ribose 1-diphosphate in the cytosol. Nicotinate phosphoribosyltransferase, no gene assigned.
- 3-Phospho-D-glycerate <=> D-Glycerate 2-phosphate in the cytosol. Phosphoglycerate mutase (EC 5.4.2.12), encoded by WP_019877832.1.
- D-Glucose 6-phosphate + H2O => D-Glucose + Phosphate in the cytosol. PPGKr (EC 3.1.3.9), encoded by WP_019876801.1.
- 2 Reduced glutathione + S-Sulfo-L-cysteine <=> L-Cysteine + Oxidized glutathione + H+ + Sulfite in the cytosol. SCYSSL, no gene assigned.
- L-Cysteine + O-Succinyl-L-homoserine => H+ + Succinate + L Cystathionine in the cytosol. O succinylhomoserine lyase  L cysteine, no gene assigned.
- H2O + L Cystathionine => 2-Oxobutanoate + L-Cysteine + Ammonium in the cytosol. Cystathionine g lyase, encoded by WP_019876391.1.
- 0.000215957 10-Formyltetrahydrofolate + 0.497466 L-Alanine + 0.000215957 S-Adenosyl-L-methionine + 0.286451 L-Arginine + 0.233442 L-Asparagine + 0.233442 L-Aspartate + 52.4155 ATP + 0.00504062 Calcium + 0.00504062 Chloride + 0.000557809 CoA + 9.68419e-05 Co2+ + 0.129292 CTP + 0.000686609 Cu2+ + 0.0886878 L-Cysteine + 0.0253397 DATP + 0.0261638 DCTP + 0.0261638 DGTP + 0.0253397 DTTP + 0.000215957 FAD + 0.00650293 Fe2+ + 0.00756142 Fe3+ + 0.254849 L-Glutamine + 0.254849 L-Glutamate + 0.59329 Glycine + 0.208303 GTP + 47.0666 H2O + 0.0917461 L-Histidine + 0.281354 L-Isoleucine + 0.189029 Potassium + 0.436303 L-Leucine + 0.332324 L-Lysine + 0.148832 L-Methionine + 0.00840103 Magnesium + 0.000215957 5,10-Methylenetetrahydrofolate + 0.000669178 Mn2+ + 9.68419e-05 Menaquinol 8 + 0.00177318 NAD+ + 0.000432883 NADP+ + 0.179414 L-Phenylalanine + 0.214074 L-Proline + 0.000215957 Pyridoxal 5'-phosphate + 0.000215957 Riboflavin + 0.208977 L-Serine + 0.004201 Sulfate + 0.000215957 5,6,7,8-Tetrahydrofolate + 0.000215957 Thiamine diphosphate + 0.245675 L-Threonine + 0.0550478 L-Tryptophan + 0.133541 L-Tyrosine + 0.0968419 Undecaprenyl-diphospho-N-acetylmuramoyl-(N-acetylglucosamine)-L-ala-D-glu-meso-2,6-diaminopimeloyl-D-ala-D-ala + 0.139553 UTP + 0.409798 L-Valine + 0.000330231 Zinc => 52.2462 ADP + 52.2462 H+ + 52.242 Phosphate + 0.749462 Diphosphate in the cytosol. Biomass reaction, no gene assigned.